Organism: Salegentibacter agarivorans. Proteins placed by automatic annotation (unreviewed entries).

Member: D-alanine--D-alanine ligase (EC 6.3.2.4). Genes: ddl (SAMN04488033_106127, A0A1I2L5R4)
  2 D-alanine + ATP = D-alanyl-D-alanine + ADP + phosphate + H(+) [RHEA:11224]
Member: UDP-N-acetylmuramate dehydrogenase (EC 1.3.1.98). Genes: murB (SAMN04488033_10169, A0A1I2JTG2)
  UDP-N-acetyl-alpha-D-muramate + NADP(+) = UDP-N-acetyl-3-O-(1-carboxyvinyl)-alpha-D-glucosamine + NADPH + H(+) [RHEA:12248]
Member: glutamate racemase (EC 5.1.1.3). Genes: murI (SAMN04488033_11563, A0A1I2MS85)
  L-glutamate = D-glutamate [RHEA:12813]
Member: UDP-N-acetylmuramoyl-L-alanine--D-glutamate ligase (EC 6.3.2.9). Genes: murD (SAMN04488033_10981, A0A1I2LSI7)
  UDP-N-acetyl-alpha-D-muramoyl-L-alanine + D-glutamate + ATP = UDP-N-acetyl-alpha-D-muramoyl-L-alanyl-D-glutamate + ADP + phosphate + H(+) [RHEA:16429]
Member: UDP-N-acetylglucosamine 1-carboxyvinyltransferase (EC 2.5.1.7). Genes: murA (SAMN04488033_11863, A0A1I2N662)
  phosphoenolpyruvate + UDP-N-acetyl-alpha-D-glucosamine = UDP-N-acetyl-3-O-(1-carboxyvinyl)-alpha-D-glucosamine + phosphate [RHEA:18681]
Member: UDP-N-acetylmuramate--L-alanine ligase (EC 6.3.2.8). Genes: murC (SAMN04488033_10984, A0A1I2LSS2)
  UDP-N-acetyl-alpha-D-muramate + L-alanine + ATP = UDP-N-acetyl-alpha-D-muramoyl-L-alanine + ADP + phosphate + H(+) [RHEA:23372]
Member: UDP-N-acetylmuramoyl-L-alanyl-D-glutamate--2,6-diaminopimelate ligase (EC 6.3.2.13). Genes: murE (SAMN04488033_10979, A0A1I2LN74)
  UDP-N-acetyl-alpha-D-muramoyl-L-alanyl-D-glutamate + meso-2,6-diaminopimelate + ATP = UDP-N-acetyl-alpha-D-muramoyl-L-alanyl-gamma-D-glutamyl-meso-2,6-diaminopimelate + ADP + phosphate + H(+) [RHEA:23676]
Member: peptidoglycan glycosyltransferase (EC 2.4.99.28). Genes: mtgA (SAMN04488033_11181, A0A1I2M7E9)
  [GlcNAc-(1->4)-Mur2Ac(oyl-L-Ala-gamma-D-Glu-L-Lys-D-Ala-D-Ala)](n)-di-trans,octa-cis-undecaprenyl diphosphate + beta-D-GlcNAc-(1->4)-Mur2Ac(oyl-L-Ala-gamma-D-Glu-L-Lys-D-Ala-D-Ala)-di-trans,octa-cis-undecaprenyl diphosphate = [GlcNAc-(1->4)-Mur2Ac(oyl-L-Ala-gamma-D-Glu-L-Lys-D-Ala-D-Ala)](n+1)-di-trans,octa-cis-undecaprenyl diphosphate + di-trans,octa-cis-undecaprenyl diphosphate + H(+) [RHEA:23708]
Member: UDP-N-acetylmuramoyl-tripeptide--D-alanyl-D-alanine ligase (EC 6.3.2.10). Genes: murF (SAMN04488033_12731, A0A1I2PAD8)
  D-alanyl-D-alanine + UDP-N-acetyl-alpha-D-muramoyl-L-alanyl-gamma-D-glutamyl-meso-2,6-diaminopimelate + ATP = UDP-N-acetyl-alpha-D-muramoyl-L-alanyl-gamma-D-glutamyl-meso-2,6-diaminopimeloyl-D-alanyl-D-alanine + ADP + phosphate + H(+) [RHEA:28374]
Member: phospho-N-acetylmuramoyl-pentapeptide-transferase (EC 2.7.8.13). Genes: mraY (SAMN04488033_10980, A0A1I2LKK0)
  UDP-N-acetyl-alpha-D-muramoyl-L-alanyl-gamma-D-glutamyl-meso-2,6-diaminopimeloyl-D-alanyl-D-alanine + di-trans,octa-cis-undecaprenyl phosphate = di-trans,octa-cis-undecaprenyl diphospho-N-acetyl-alpha-D-muramoyl-L-alanyl-D-glutamyl-meso-2,6-diaminopimeloyl-D-alanyl-D-alanine + UMP [RHEA:28386]
Member: undecaprenyldiphospho-muramoylpentapeptide beta-N-acetylglucosaminyltransferase (EC 2.4.1.227). Genes: murG (SAMN04488033_10983, A0A1I2LNP1)
  di-trans,octa-cis-undecaprenyl diphospho-N-acetyl-alpha-D-muramoyl-L-alanyl-D-glutamyl-meso-2,6-diaminopimeloyl-D-alanyl-D-alanine + UDP-N-acetyl-alpha-D-glucosamine = di-trans,octa-cis-undecaprenyl diphospho-[N-acetyl-alpha-D-glucosaminyl-(1->4)]-N-acetyl-alpha-D-muramoyl-L-alanyl-D-glutamyl-meso-2,6-diaminopimeloyl-D-alanyl-D-alanine + UDP + H(+) [RHEA:31227]
Other members. Genes: SAMN04488033_106113 (A0A1I2L5F3), SAMN04488033_10812 (A0A1I2LCJ3)

Pathway: peptidoglycan biosynthesis (cell wall biogenesis) in Salegentibacter agarivorans.
